A KEGG organism pathway
Organism: Hymenobacter psoromatis (Prokaryotes > Bacteria > Bacteroidota > Hymenobacter)
Genes are placed on KEGG's reference pathway by orthology. The organism may not use every step.

Genes
  rpoB (A0257_16095): DNA-directed RNA polymerase subunit beta [K03043; EC 2.7.7.6]
  A0257_16100: DNA-directed RNA polymerase subunit beta' [K03046; EC 2.7.7.6]
  A0257_16275: DNA-directed RNA polymerase subunit alpha [K03040; EC 2.7.7.6]

Name of this pathway: RNA polymerase - Hymenobacter psoromatis
KEGG pathway hyp03020
Class: Genetic Information Processing > Transcription
